L-arginine degradation via AST pathway in Oceanisphaera psychrotolerans

Class: Amino-acid degradation. Proteins placed by automatic annotation (unreviewed entries).

Sub-pathway: L-glutamate and succinate from L-arginine
Step 2 of 5: N-succinylarginine dihydrolase (EC 3.5.3.23). Genes: astB (BFR47_10610, A0A1J4QFP2)
  N(2)-succinyl-L-arginine + 2 H2O + 2 H(+) = N(2)-succinyl-L-ornithine + 2 NH4(+) + CO2 [RHEA:19533]
Step 4 of 5: succinylglutamate-semialdehyde dehydrogenase (EC 1.2.1.71). Genes: astD (BFR47_00470, A0A1J4QI80)
  N-succinyl-L-glutamate 5-semialdehyde + NAD(+) + H2O = N-succinyl-L-glutamate + NADH + 2 H(+) [RHEA:10812]
Step 5 of 5: succinylglutamate desuccinylase (EC 3.5.1.96). Genes: astE (BFR47_10560, A0A1J4QFN5)
  N-succinyl-L-glutamate + H2O = L-glutamate + succinate [RHEA:15169]
